A KEGG organism pathway
Organism: Amycolatopsis bartoniae (Prokaryotes > Bacteria > Actinomycetota > Amycolatopsis)
Projected from a reference pathway through KEGG orthologs, so not all of it need apply to this organism.

Genes:
- AMYBAR_007039: N-acetylmuramoyl-L-alanine amidase [K01448; EC 3.5.1.28]
- AMYBAR_007373: N-acetylmuramoyl-L-alanine amidase [K01448; EC 3.5.1.28]
- AMYBAR_000957: trypsin-like peptidase domain-containing protein [K04771; EC 3.4.21.107]
- AMYBAR_000022: peptidylprolyl isomerase [K03767; EC 5.2.1.8]

Name of this pathway: Cationic antimicrobial peptide (CAMP) resistance - Amycolatopsis bartoniae
KEGG pathway abar01503
Class: Human Diseases > Drug resistance: antimicrobial
